Tricarboxylic acid cycle in Liquorilactobacillus oeni DSM 19972

Class: Carbohydrate metabolism. Proteins placed by automatic annotation (unreviewed entries).

Sub-pathway: (S)-malate from fumarate
Step 1 of 1: fumarate hydratase (EC 4.2.1.2). Genes: fumC (FD46_GL000801, A0A0R1MJE7)
  (S)-malate = fumarate + H2O [RHEA:12460]
